L-lysine degradation via saccharopine pathway in Leptothrix cholodnii SP-6

Class: Amino-acid degradation. Proteins placed by automatic annotation (unreviewed entries).

Sub-pathway: glutaryl-CoA from L-lysine
Step 6 of 6: dihydrolipoyllysine-residue succinyltransferase (EC 2.3.1.61). Genes: Lcho_2883 (B1XYA3)
  N(6)-[(R)-dihydrolipoyl]-L-lysyl-[protein] + succinyl-CoA = N(6)-[(R)-S(8)-succinyldihydrolipoyl]-L-lysyl-[protein] + CoA [RHEA:15213]
